Benzoxazinoid biosynthesis in Burkholderia sp. (strain CCGE1002)
Subsystem of Path2Models BMID000000141781, a genome-scale metabolic model of Burkholderia sp. (strain CCGE1002). It holds 1 reaction and 3 genes.
The model assigns no subsystems; reactions are grouped by the KEGG pathway of their KEGG reaction, so a group may be only a fragment of its pathway. Arrows are two-way because the pipeline did not curate directions.

- indole + D-glyceraldehyde 3-phosphate ⇌ (1S,2R)-1-C-(indol-3-yl)glycerol 3-phosphate(2-) in the intracellular. (1S,2R)-1-C-(indol-3-yl)glycerol 3-phosphate D-glyceraldehyde-3-phosphate-lyase (EC 4.1.2.8, 4.2.1.20), encoded by BC1002_5213 or MetaCyc_GJ7J_5292_MONOMER or MetaCyc_GJ7J_5294_MONOMER.

Genes: BC1002_5213, MetaCyc_GJ7J_5292_MONOMER, MetaCyc_GJ7J_5294_MONOMER